Organism: Massilia litorea. Proteins placed by automatic annotation (unreviewed entries).

Other members. Genes: LPB04_00700 (A0A7L9U4F3)

Pathway: urate degradation (purine metabolism) in Massilia litorea.
